Flagellar assembly - Mesotoga prima
KEGG pathway mpg02040
Organism: Mesotoga prima (Prokaryotes > Bacteria > Thermotogota > Mesotoga)
Derived from the reference map by orthology, which does not show that the pathway is active here.
Class: Cellular Processes > Cell motility

## Genes
* Theba_1239: RNA polymerase sigma factor, sigma-70 family [K03086]
* Theba_1508: DNA-directed RNA polymerase specialized sigma subunit, sigma24 [K03092]
